MLOC_34885 targets
Hordeum vulgare, PlantRegMap

Method: promoter scan with the factor's binding motif, no further support

Genes with the motif in their promoter (390):
MLOC_59056, MLOC_29778, MLOC_57860, MLOC_51776, MLOC_62624, MLOC_70092, MLOC_59514, MLOC_28842, MLOC_72184, MLOC_23044, MLOC_37369, MLOC_15684, MLOC_66337, MLOC_55646, MLOC_39913, MLOC_75821, MLOC_58328, MLOC_39273, MLOC_2097, MLOC_19825, MLOC_12830, MLOC_63385, MLOC_74104, MLOC_78250, MLOC_72495,
MLOC_62482, MLOC_19276, MLOC_61699, MLOC_77985, MLOC_18718, MLOC_73843, MLOC_81960, MLOC_76000, MLOC_16927, MLOC_49833, MLOC_17409, MLOC_74876, MLOC_61111, MLOC_4839, MLOC_63125, MLOC_62206, MLOC_75525, MLOC_66555, MLOC_16732, MLOC_74909, MLOC_53922, MLOC_10922, MLOC_21188, MLOC_73915, MLOC_59123,
MLOC_62750, MLOC_53189, MLOC_36707, MLOC_14978, MLOC_49159, MLOC_11452, MLOC_11734, MLOC_67342, MLOC_57264, MLOC_12524, MLOC_36976, MLOC_16731, MLOC_75825, MLOC_80668, MLOC_75867, MLOC_45058, MLOC_10572, MLOC_6655, MLOC_36456, MLOC_66518, MLOC_52532, MLOC_56129, MLOC_55246, MLOC_68973, MLOC_3523,
MLOC_76974, MLOC_55110, MLOC_5761, MLOC_8834, MLOC_34982, MLOC_63498, MLOC_73983, MLOC_56168, MLOC_23132, MLOC_23906, MLOC_12212, MLOC_63408, MLOC_67909, MLOC_71353, MLOC_10876, MLOC_44161, MLOC_6952, MLOC_47822, MLOC_26193, MLOC_5112, MLOC_55896, MLOC_25747, MLOC_43555, MLOC_69212, MLOC_80320,
MLOC_81659, MLOC_16521, MLOC_67507, MLOC_48157, MLOC_77097, MLOC_59173, MLOC_56873, MLOC_14208, MLOC_71927, MLOC_50459, MLOC_65939, MLOC_71233, MLOC_17783, MLOC_44504, MLOC_33074, MLOC_64873, MLOC_13704, MLOC_34594, MLOC_19255, MLOC_26588, MLOC_52035, MLOC_36925, MLOC_64277, MLOC_63803, MLOC_56208,
MLOC_62967, MLOC_52815, MLOC_19783, MLOC_54334, MLOC_5422, MLOC_66546, MLOC_38939, MLOC_55270, MLOC_65935, MLOC_74802, MLOC_71203, MLOC_18972, MLOC_16958, MLOC_4581, MLOC_37944, MLOC_63976, MLOC_66841, MLOC_74379, MLOC_25835, MLOC_65889, MLOC_58220, MLOC_58488, MLOC_52663, MLOC_62114, MLOC_62258,
MLOC_34924, MLOC_10618, MLOC_74619, MLOC_11457, MLOC_4396, MLOC_52341, MLOC_60965, MLOC_582, MLOC_52499, MLOC_2968, MLOC_38289, MLOC_34904, MLOC_9849, MLOC_51005, MLOC_77694, MLOC_59782, MLOC_36457, MLOC_16013, MLOC_4365, MLOC_49376, MLOC_13634, MLOC_78275, MLOC_68730, MLOC_64686, MLOC_34460,
MLOC_12015, MLOC_58983, MLOC_6254, MLOC_81914, MLOC_58387, MLOC_70937, MLOC_40031, MLOC_34630, MLOC_16346, MLOC_81118, MLOC_70853, MLOC_48619, MLOC_76926, MLOC_75899, MLOC_81961, MLOC_22208, MLOC_6875, MLOC_78270, MLOC_66757, MLOC_13816, MLOC_12434, MLOC_79152, MLOC_61012, MLOC_63118, MLOC_1855,
MLOC_37567, MLOC_5516, MLOC_13459, MLOC_71878, MLOC_17670, MLOC_53547, MLOC_70816, MLOC_11982, MLOC_836, MLOC_64226, MLOC_56245, MLOC_67967, MLOC_82073, MLOC_67668, MLOC_73233, MLOC_56349, MLOC_81211, MLOC_81382, MLOC_65663, MLOC_76030, MLOC_7217, MLOC_72644, MLOC_37702, MLOC_69356, MLOC_39451,
MLOC_55606, MLOC_54864, MLOC_40064, MLOC_4690, MLOC_10066, MLOC_51243, MLOC_67469, MLOC_69930, MLOC_71738, MLOC_38528, MLOC_17056, MLOC_62285, MLOC_23439, MLOC_57219, MLOC_53511, MLOC_71042, MLOC_62335, MLOC_62816, MLOC_57227, MLOC_8224, MLOC_37801, MLOC_36410, MLOC_10055, MLOC_76181, MLOC_44513,
MLOC_38385, MLOC_75245, MLOC_68409, MLOC_67350, MLOC_24802, MLOC_211, MLOC_56829, MLOC_76388, MLOC_69803, MLOC_14785, MLOC_8656, MLOC_6858, MLOC_47475, MLOC_53863, MLOC_79227, MLOC_60368, MLOC_30192, MLOC_24832, MLOC_160, MLOC_4428, MLOC_14793, MLOC_72258, MLOC_38022, MLOC_71531, MLOC_28975,
MLOC_13737, MLOC_19949, MLOC_53215, MLOC_71478, MLOC_54824, MLOC_6206, MLOC_14013, MLOC_2781, MLOC_56249, MLOC_44120, MLOC_39480, MLOC_34745, MLOC_60312, MLOC_52767, MLOC_50996, MLOC_68785, MLOC_22335, MLOC_70112, MLOC_50660, MLOC_19389, MLOC_47258, MLOC_58906, MLOC_67425, MLOC_15276, MLOC_58597,
MLOC_77829, MLOC_63588, MLOC_59604, MLOC_26380, MLOC_16500, MLOC_66474, MLOC_19285, MLOC_8212, MLOC_55820, MLOC_24553, MLOC_43875, MLOC_70129, MLOC_679, MLOC_52434, MLOC_64780, MLOC_53245, MLOC_51599, MLOC_48245, MLOC_81070, MLOC_64326, MLOC_4257, MLOC_17043, MLOC_60690, MLOC_2539, MLOC_59872,
MLOC_74711, MLOC_22034, MLOC_74427, MLOC_13894, MLOC_17767, MLOC_45302, MLOC_69543, MLOC_47802, MLOC_6537, MLOC_62062, MLOC_76026, MLOC_12711, MLOC_38470, MLOC_44185, MLOC_14202, MLOC_55275, MLOC_67763, MLOC_6359, MLOC_61284, MLOC_61000, MLOC_68247, MLOC_4822, MLOC_58176, MLOC_10816, MLOC_55942,
MLOC_37355, MLOC_64281, MLOC_61987, MLOC_76567, MLOC_62048, MLOC_17390, MLOC_68071, MLOC_58291, MLOC_61184, MLOC_38608, MLOC_10888, MLOC_76488, MLOC_56676, MLOC_56342, MLOC_33640, MLOC_61137, MLOC_66483, MLOC_77763, MLOC_68764, MLOC_51995, MLOC_6017, MLOC_71129, MLOC_71915, MLOC_7234, MLOC_57169,
MLOC_28364, MLOC_31860, MLOC_5705, MLOC_61378, MLOC_14146, MLOC_75013, MLOC_77129, MLOC_77955, MLOC_44220, MLOC_27560, MLOC_63852, MLOC_17720, MLOC_75996, MLOC_16059, MLOC_62265
